A KEGG organism pathway
Organism: Roseomonas gilardii (Prokaryotes > Bacteria > Alphaproteobacteria > Roseomonas)
Derived from the reference map by orthology, which does not show that the pathway is active here.

## Interactions and regulation (reference wiring, genes placed by orthology)
Key: -> activation, -| inhibition, => induced expression, =| repressed expression, --- binding, -+- dissociation, ..> indirect effect, -/- lost interaction, ... state change.
RGI145_02610 [prtC] group (RGI145_02610 [prtC], RGI145_03870 [prtC], RGI145_05780 [prtC], RGI145_08505 [prtC], RGI145_12145 [prtC], RGI145_16875 [prtC]) -| LL-37
RGI145_10945 [acrA]/RGI145_21915 [acrA] --- RGI145_10950 [acrB]/RGI145_21920 [acrB]
the complex of RGI145_10945 [acrA]/RGI145_21915 [acrA] + RGI145_10950 [acrB]/RGI145_21920 [acrB] --- RGI145_08230 [tolC]
RGI145_10260 [lpxA] -> KDO2-lipid A

## Genes
RGI145_02610: hypothetical protein [K01406; EC 3.4.24.40]
RGI145_03870: hypothetical protein [K01406; EC 3.4.24.40]
RGI145_05780: hypothetical protein [K01406; EC 3.4.24.40]
RGI145_08505: hypothetical protein [K01406; EC 3.4.24.40]
RGI145_12145: hypothetical protein [K01406; EC 3.4.24.40]
RGI145_16875: hypothetical protein [K01406; EC 3.4.24.40]
RGI145_04165: cell wall hydrolase [K01448; EC 3.5.1.28]
RGI145_11525: endopeptidase [K04771; EC 3.4.21.107]
RGI145_12795: serine protease [K04771; EC 3.4.21.107]
RGI145_16235: hypothetical protein [K04771; EC 3.4.21.107]
RGI145_10945: efflux transporter periplasmic adaptor subunit [K03585]
RGI145_21915: efflux transporter periplasmic adaptor subunit [K03585]
RGI145_10950: RND transporter [K18138]
RGI145_21920: RND transporter [K18138]
RGI145_08230: secretion protein [K12340]
RGI145_10260: acyl-[acyl-carrier-protein]--UDP-N-acetylglucosamine O-acyltransferase [K00677; EC 2.3.1.129]
RGI145_11055: hypothetical protein [K14205; EC 2.3.2.3]
RGI145_18635: protease Do

Name of this pathway: Cationic antimicrobial peptide (CAMP) resistance - Roseomonas gilardii
KEGG pathway rgi01503
Class: Human Diseases > Drug resistance: antimicrobial
